EMBL GEMs Dictyoglomus thermophilum H 6 12 H 6 12 ATCC 35947: genome-scale metabolic model of Dictyoglomus thermophilum H 6 12 H 6 12 ATCC 35947
Built automatically with CarveMe from the RefSeq genome (Machado et al. 2018, PMID 30192979).

The model has 1078 reactions, 831 metabolites and 493 genes. Metabolites by compartment: cytosol 623, extracellular space 113, periplasm 95.
The model file names no subsystems; reactions are grouped by the subsystem or pathway that their identifiers have in BiGG, VMH, KEGG or MetaCyc, so a group may be only a fragment of its pathway.

Subsystems (reactions, genes):
- Exchange and demand reactions: 115, 0
- Glycerophospholipid metabolism: 109, 13
- Cell Envelope Biosynthesis: 105, 34
- Transport: 71, 68
- Cofactor and Prosthetic Group Biosynthesis: 71, 50
- Transport, Inner Membrane: 63, 10
- Nucleotide Salvage Pathway: 63, 34
- Alternate Carbon Metabolism: 61, 60
- Arginine and proline metabolism: 24, 24
- Purine and Pyrimidine Biosynthesis: 23, 22
- Transport, Outer Membrane Porin: 21, 0
- Tyrosine, Tryptophan, and Phenylalanine Metabolism: 20, 20
- Transport, extracellular: 17, 6
- Inorganic Ion Transport and Metabolism: 16, 9
- Valine, leucine, and isoleucine metabolism: 15, 12
- Glycolysis / Gluconeogenesis: 15, 17
- Threonine and Lysine Metabolism: 13, 12
- Reactions with no subsystem: 13, 14
- Cysteine Metabolism: 12, 9
- Glycine and Serine Metabolism: 11, 10
- Folate Metabolism: 10, 8
- Pentose phosphate pathway: 10, 8
- Histidine metabolism: 9, 11
- Amino Acid Metabolism: 8, 7
- Methionine Metabolism: 7, 4
- Amino acids and related molecules: 7, 5
- Mannan Metabolism: 7, 3
- Membrane Lipid Metabolism: 6, 7
- Citric Acid Cycle: 6, 7
- Energy Metabolism: 6, 9
- Xylan Metabolism: 6, 5
- Pyruvate metabolism: 5, 3
- Alanine and Aspartate Metabolism: 5, 5
- Glucan Metabolism: 5, 4
- Anaplerotic Reactions: 5, 3
- NAD Metabolism: 5, 2
- Murein Recycling: 4, 4
- Carbohydrates and related molecules: 4, 4
- 4 hydroxyphenylacetate catabolism: 4, 2
- Pyrimidine metabolism: 4, 4
- Galactose metabolism: 4, 3
- Aromatic Compound degradation: 3, 0
- Lysine biosynthesis: 3, 3
- Nucleotide Metabolism: 3, 3
- Fatty Acid Metabolism: 3, 0
- Glutamate metabolism: 3, 8
- Nitrogen metabolism: 3, 1
- Murein Biosynthesis: 3, 2
- Aromatic Acid Breakdown: 2, 1
- Methylglyoxal Metabolism: 2, 4
- Starch and sucrose metabolism: 2, 3
- Butanoate metabolism: 2, 1
- Oxidative Phosphorylation: 2, 1
- Cellulose Metabolism: 2, 2
- Secondary transporters: 2, 0
- Glyoxylate and dicarboxylate metabolism: 2, 1
- Tyrosine metabolism: 2, 2
- Central Metabolism: 2, 2
- Laminarine Metabolism: 2, 3
- Fructose and mannose metabolism: 2, 2
- Mannitol Metabolism: 2, 1
- Biomass and maintenance functions: 2, 3
- Gluconeogenesis: 2, 1
- Nucleotides and nucleic acids: 2, 4
- ATP-driven transport: 2, 8
- Glycine, serine, alanine, and threonine metabolism: 2, 2
- Transport, Outer Membrane: 1, 0
- Vitamins & Cofactor Biosynthesis: 1, 0
- Alternate Carbon, Butanediol Metabolism: 1, 0
- Pyruvate Met: 1, 1
- Nucleotides: 1, 1
- Thiamine metabolism: 1, 1
- Glycerolipid metabolism: 1, 2
- Starch metabolism: 1, 1
- Phenylalanine, tyrosine and tryptophan biosynthesis: 1, 2
- Folate biosynthesis: 1, 1
- Pyrimidine catabolism: 1, 1
- Phosphate and sulfur: 1, 0
- Membrane bioenergetics: 1, 1
- Glycine, serine and threonine metabolism: 1, 0
- One carbon pool by folate: 1, 2
- Glycogen Metabolism: 1, 1
- Polyprenyl Metabolism: 1, 1
- Vitamins and Cofactor Biosynthesis: 1, 1
- Photosynthesis: 1, 1
- Inositol phosphate metabolism: 1, 0
- Wood Ljungadhl Pathway: 1, 2
- Nicotinate and nicotinamide metabolism: 1, 1
- TCA cycle: 1, 1
- Vitamin B6 metabolism: 1, 1
- Pyridoxine Metabolism: 1, 0
- Raffinose Metabolism: 1, 1
- Pentose and glucuronate interconversions: 1, 1
- PEP-dependent transporter: 1, 0
- Alanine, aspartate and glutamate metabolism: 1, 1
- Oxidoreduction of electron transfer metabolites: 1, 0
- SUCC transport: 1, 1
- FUM transport: 1, 0
- Lipopolysaccharide biosynthesis: 1, 1
- Tryptophan metabolism: 1, 2
- Aminosugar metabolism: 1, 2
- UREA CYCLE: 1, 0

Biomass reaction Biomass reaction: 0.000215957 10-Formyltetrahydrofolate + 0.497466 L-Alanine + 0.000215957 S-Adenosyl-L-methionine + 0.286451 L-Arginine + 0.233442 L-Asparagine + 0.233442 L-Aspartate + 52.4155 ATP + 0.00504062 Calcium + 0.00504062 Chloride + 0.000557809 Coenzyme A + 9.68419e-05 Co2+ + 0.129292 CTP + 0.000686609 Cu2+ + 0.0886878 L-Cysteine + 0.0253397 DATP + 0.0261638 DCTP + 0.0261638 DGTP + 0.0253397 DTTP + 0.000215957 Flavin adenine dinucleotide oxidized + 0.00650293 Fe2+ + 0.00756142 Fe3+ + 0.254849 L-Glutamine + 0.254849 L-Glutamate + 0.59329 Glycine + 0.208303 GTP + 47.0666 H2O + 0.0917461 L-Histidine + 0.281354 L-Isoleucine + 0.189029 Potassium + 0.436303 L-Leucine + 0.332324 L-Lysine + 0.148832 L-Methionine + 0.00840103 Magnesium + 0.000215957 5,10-Methylenetetrahydrofolate + 0.000669178 Mn2+ + 9.68419e-05 Menaquinol 8 + 0.00177318 Nicotinamide adenine dinucleotide + 0.000432883 Nicotinamide adenine dinucleotide phosphate + 0.179414 L-Phenylalanine + 0.214074 L-Proline + 0.000215957 Pyridoxal 5'-phosphate + 0.000215957 Riboflavin + 0.208977 L-Serine + 0.004201 Sulfate + 0.000215957 5,6,7,8-Tetrahydrofolate + 0.000215957 Thiamine diphosphate + 0.245675 L-Threonine + 0.0550478 L-Tryptophan + 0.133541 L-Tyrosine + 0.0968419 Undecaprenyl-diphospho-N-acetylmuramoyl-(N-acetylglucosamine)-L-ala-D-glu-meso-2,6-diaminopimeloyl-D-ala-D-ala + 0.139553 UTP + 0.409798 L-Valine + 0.000330231 Zinc => 52.2462 ADP + 52.2462 H+ + 52.242 Phosphate + 0.749462 Diphosphate